One subsystem of EMBL GEMs Salibacterium qingdaonense CGMCC 1 6134, a genome-scale metabolic model of Salibacterium qingdaonense CGMCC 1 6134: 4 reactions and 4 genes.
The model file names no subsystems; reactions are grouped by the subsystem or pathway that their identifiers have in BiGG, VMH, KEGG or MetaCyc, so a group may be only a fragment of its pathway.

- Betaine aldehyde + H2O + NAD+ => Glycine betaine + 2 H+ + NADH in the cytosol. Betaine-aldehyde dehydrogenase (EC 1.2.1.8), encoded by WP_090925235.1 or WP_090925384.1 or WP_090927036.1 or WP_090928467.1.
- Glycine betaine + L-Homocysteine => L-Methionine + N,N-Dimethylglycine in the cytosol. Betaine-homocysteine S-methyltransferase (EC 2.1.1.5), no gene assigned.
- FAD + H2O + N,N-Dimethylglycine <=> FADH2 + Formaldehyde + Sarcosine in the cytosol. DMGDH, no gene assigned.
- Glycine + H+ + Lipoylprotein => CO2 + S Aminomethyldihydrolipoylprotein in the cytosol. Glycine-cleavage complex (EC 1.4.4.2), no gene assigned.

Genes: WP_090925235.1, WP_090925384.1, WP_090927036.1, WP_090928467.1

Subsystem: Glycine, serine and threonine metabolism